Protein biosynthesis > ribosome biogenesis > small ribosomal subunit (SSU) > SSU proteome > component RPS14
Brassica oleracea, MapMan bin assignment (PLAZA 5.0)

Identifier: 17.1.3.1.15
Parent bin: Protein biosynthesis > ribosome biogenesis > small ribosomal subunit (SSU) > SSU proteome

Genes assigned to this bin (8):
BolC4t27995H BolC3t14736H BolC9t59826H BolC4t22845H BolC6t36841H BolC3t16757H BolC5t34310H BolC8t50402H
